Pentose and glucuronate interconversion in Halarsenatibacter silvermanii

Class: Carbohydrate metabolism. Proteins placed by automatic annotation (unreviewed entries).

Member: mannonate dehydratase (EC 4.2.1.8). Genes: uxuA (SAMN04488692_1374, A0A1G9TBX1)
  D-mannonate = 2-dehydro-3-deoxy-D-gluconate + H2O [RHEA:20097]
